A KEGG organism pathway
Organism: Clostridium sporogenes (Prokaryotes > Bacteria > Clostridia > Clostridium)
Genes are placed on KEGG's reference pathway by orthology. The organism may not use every step.

[Reactions]
- Nitrogen => Ammonia. 16 ATP + Nitrogen + 8 Reduced ferredoxin + 8 H+ + 16 H2O <=> 16 Orthophosphate + 16 ADP + 8 Oxidized ferredoxin + 2 Ammonia + Hydrogen (R05185, EC 1.18.6.1). Catalysed by nitrogenase iron protein NifH: nifH (CLSPO_c07130).
- Carbamoyl phosphate => Carbamate. ATP + Carbamate <=> ADP + Carbamoyl phosphate (R01395, EC 2.7.2.2). Catalysed by carbamate kinase: arcC (CLSPO_c26660).
- Ammonia => L-Glutamine. ATP + L-Glutamate + Ammonia <=> ADP + Orthophosphate + L-Glutamine (R00253, EC 6.3.1.2). Catalysed by glutamine synthetase: glnA (CLSPO_c37470).
- L-Glutamate <=> Ammonia. L-Glutamate + NAD+ + H2O <=> 2-Oxoglutarate + Ammonia + NADH + H+ (R00243, EC 1.4.1.2). Catalysed by glutamate dehydrogenase: gluD (CLSPO_c18020).
- L-Glutamate <=> Ammonia. L-Glutamate + NADP+ + H2O <=> 2-Oxoglutarate + Ammonia + NADPH + H+ (R00248, EC 1.4.1.13). Catalysed by glutamate synthase (NADPH) small chain: sudA1 (CLSPO_c17240), sudA2 (CLSPO_c22590), sudA4 (CLSPO_c34240).
- L-Glutamine => L-Glutamate. 2 L-Glutamate + NADP+ <=> L-Glutamine + 2-Oxoglutarate + NADPH + H+ (R00114, EC 1.4.1.13). Catalysed by glutamate synthase (NADPH) small chain: sudA1, sudA2, sudA4.
- CO2 => HCO3-. HCO3- + H+ <=> CO2 + H2O (R10092, EC 4.2.1.1). Catalysed by carbonic anhydrase: CLSPO_c15120; carbonic anhydrase: CLSPO_c05660.
- Hydroxylamine => Ammonia. Ammonia + NAD+ + H2O <=> Hydroxylamine + NADH + H+ (R00143, EC 1.7.99.1). Catalysed by hydroxylamine reductase: hcp (CLSPO_c28660).
- 2-Nitropropane => Nitrite. Ethylnitronate + Oxygen + Reduced FMN <=> Acetaldehyde + Nitrite + FMN + H2O (R00025, EC 1.13.12.16). Catalysed by nitronate monooxygenase: CLSPO_c37900.

Name of this pathway: Nitrogen metabolism - Clostridium sporogenes
KEGG pathway cld00910
Class: Metabolism > Energy metabolism
